Organism: Bradyrhizobium stylosanthis. Proteins placed by automatic annotation (unreviewed entries).

Sub-pathway: FMN from riboflavin (ATP route)
Step 1 of 1: riboflavin kinase (EC 2.7.1.26); FAD synthase (EC 2.7.7.2). Genes: FBZ96_10126 (A0A560EA39)
  riboflavin + ATP = FMN + ADP + H(+) [RHEA:14357]
  FMN + ATP + H(+) = FAD + diphosphate [RHEA:17237]

Pathway: FMN biosynthesis (cofactor biosynthesis) in Bradyrhizobium stylosanthis.
